MapMan bin: Protein homeostasis > ubiquitin-proteasome system > membrane-associated protein degradation > ER-associated protein degradation (ERAD) > HRD1 E3 ubiquitin ligase complex > associated plant-specific component PAWH
Species: Oryza brachyantha
Database: MapMan bin assignment (PLAZA 5.0)
Identifier: 19.2.4.2.1.6
Parent bin: Protein homeostasis > ubiquitin-proteasome system > membrane-associated protein degradation > ER-associated protein degradation (ERAD) > HRD1 E3 ubiquitin ligase complex

Genes assigned to this bin (1):
- LOC102715832 (uncharacterized LOC102715832)
